Organism: Aureobasidium subglaciale EXF-2481. Proteins placed by automatic annotation (unreviewed entries).

Sub-pathway: L-alpha-aminoadipate from 2-oxoglutarate
Step 1 of 5: homocitrate synthase (EC 2.3.3.14). Genes: AUEXF2481DRAFT_37578 (A0A074ZHF0)
  acetyl-CoA + 2-oxoglutarate + H2O = (2R)-homocitrate + CoA + H(+) [RHEA:12929]
Step 3 of 5: homoaconitate hydratase (EC 4.2.1.36). Genes: AUEXF2481DRAFT_1973 (A0A074ZL83)
  (2R,3S)-homoisocitrate = cis-homoaconitate + H2O [RHEA:15485]

Sub-pathway: L-lysine from L-alpha-aminoadipate (fungal route)
Step 1 of 3: L-2-aminoadipate reductase (EC 1.2.1.95); L-aminoadipate-semialdehyde dehydrogenase (EC 1.2.1.31). Genes: AUEXF2481DRAFT_63772 (A0A074ZG03)
  (S)-2-amino-6-oxohexanoate + AMP + diphosphate + NADP(+) = L-2-aminoadipate + NADPH + ATP + H(+) [RHEA:46936]
  (S)-2-amino-6-oxohexanoate + NADP(+) + H2O = L-2-aminoadipate + NADPH + 2 H(+) [RHEA:12304]
  (S)-2-amino-6-oxohexanoate + NAD(+) + H2O = L-2-aminoadipate + NADH + 2 H(+) [RHEA:12308]
Step 3 of 3: saccharopine dehydrogenase (NAD(+), L-lysine-forming) (EC 1.5.1.7). Genes: AUEXF2481DRAFT_30549 (A0A074Z4T8)
  L-saccharopine + NAD(+) + H2O = L-lysine + 2-oxoglutarate + NADH + H(+) [RHEA:12440]

Pathway: L-lysine biosynthesis via AAA pathway (amino-acid biosynthesis) in Aureobasidium subglaciale EXF-2481.
